Sulfur metabolism in Desulfonatronum thiosulfatophilum ASO4 2
Subsystem of EMBL GEMs Desulfonatronum thiosulfatophilum ASO4 2, a genome-scale metabolic model of Desulfonatronum thiosulfatophilum ASO4 2. It holds 6 reactions and 5 genes.
The model file names no subsystems; reactions are grouped by the subsystem or pathway that their identifiers have in BiGG, VMH, KEGG or MetaCyc, so a group may be only a fragment of its pathway.

reaction | equation | compartment | EC | gene rule | PMID
APSR: Adenosine 5'-phosphosulfate reductase; | Adenosine 5'-phosphosulfate + Reduced thioredoxin -> AMP + 2 H+ + Sulfite + Oxidized thioredoxin | cytosol | 1.8.4.10 | WP_092123336.1 | -
SULR3: Sulfite reductase (ferredoxin dependent) | 8 H+ + Sulfite + 3 Ferredoxin (reduced form 4:2) -> 3 H2O + Hydrogen sulfide + 3 Ferredoxin (oxidized form 4:2) | cytosol | - | WP_092120809.1 and WP_092123611.1 | -
TSULR3e: Thiosulfate Reductase | 2 Reduced glutathione + Thiosulfate <-> Oxidized glutathione + Hydrogen sulfide + Sulfite | cytosol | 2.8.1.3 | - | -
SULRi: Sulfite reductase (NADPH2) | 5 H+ + 3 NADPH + Sulfite -> 3 H2O + Hydrogen sulfide + 3 NADP+ | cytosol | 1.8.1.2 | WP_092120809.1 and WP_092123611.1 | -
SULR2pp: Sulfite reductase (menaquinol) periplasmic | 3 Menaquinol 8 [cytosol] + 2 H+ [periplasm] + Sulfite [periplasm] -> 3 Menaquinone 8 [cytosol] + 3 H2O [periplasm] + Hydrogen sulfide [periplasm] | several | - | WP_092121533.1 and WP_092121536.1 | -
SULRpp: Sulfite reductase (cytochrome) periplasmic | 8 H+ + Sulfite + 6 Periplasmic cytochromes c type - reduced -> 3 H2O + Hydrogen sulfide + 6 Periplasmic cytochromes c type oxidized | periplasm | - | WP_092121536.1 | -